L-histidine degradation into L-glutamate in Montanilutibacter psychrotolerans

Class: Amino-acid degradation. Proteins placed by automatic annotation (unreviewed entries).

Sub-pathway: N-formimidoyl-L-glutamate from L-histidine
Step 2 of 3: urocanate hydratase (EC 4.2.1.49). Genes: hutU (EER27_14300, A0A3M8SVC8)
  4-imidazolone-5-propanoate = trans-urocanate + H2O [RHEA:13101]
Step 3 of 3: imidazolonepropionase (EC 3.5.2.7). Genes: hutI (EER27_14345, A0A3M8SUX9)
  4-imidazolone-5-propanoate + H2O = N-formimidoyl-L-glutamate [RHEA:23660]
